EMBL GEMs Paenibacillus massiliensis 2301065 DSM 16942: Pyrimidine metabolism
Organism: Paenibacillus massiliensis 2301065 DSM 16942
4 reactions and 3 genes.
The model file names no subsystems; reactions are grouped by the subsystem or pathway that their identifiers have in BiGG, VMH, KEGG or MetaCyc, so a group may be only a fragment of its pathway.

1. DCMP deaminase, EC 3.5.4.12
   DCMP + H+ + H2O <-> DUMP + Ammonium  (cytosol)
   Genes: WP_018887964.1

2. Pyrimidine-nucleoside phosphorylase (cytosine), EC 2.4.2.2
   Cytosine + Alpha-D-Ribose 1-phosphate -> Cytidine + Phosphate  (cytosol)
   Genes: WP_018885005.1

3. ITP:cytidine 5'-phosphotransferase, EC 2.7.1.48
   Cytidine + ITP -> CMP + H+ + IDP  (cytosol)
   Genes: WP_018886995.1

4. Uridine kinase (ITP:Uridine), EC 2.7.1.48
   ITP + Uridine -> H+ + IDP + UMP  (cytosol)
   Genes: WP_018886995.1